Organism: Teichococcus aestuarii. Proteins placed by automatic annotation (unreviewed entries).

Sub-pathway: dUMP from dCTP (dUTP route)
Step 1 of 2: dCTP deaminase (EC 3.5.4.13). Genes: dcd (CR165_06410, A0A2U1V6R3)
  dCTP + H2O + H(+) = dUTP + NH4(+) [RHEA:22680]
Step 2 of 2: dUTP diphosphatase (EC 3.6.1.23). Genes: dut (CR165_05350, A0A2U1V8R3)
  dUTP + H2O = dUMP + diphosphate + H(+) [RHEA:10248]

Pathway: dUMP biosynthesis (pyrimidine metabolism) in Teichococcus aestuarii.
